# JUND
Organism: Homo sapiens
Evidence: text mining, prediction, high-throughput screens or automatic expansion of pathway diagrams; not curated as such by hand
Identifier: P17535
Protein name: Transcription factor JunD

Text-mined or predicted regulation:
1. CDK1 (Cyclin-dependent kinase 1) acts on JUND [NetworKIN; PMID 17570479]
2. GSK3B (Glycogen synthase kinase-3 beta) acts on JUND [NetworKIN; PMID 17570479]
3. MAPK14 (Mitogen-activated protein kinase 14) acts on JUND [NetworKIN; PMID 17570479]
4. JUN (Transcription factor Jun) induces transcription of JUND [ENCODE-proximal, ExTRI; PMID 2504580, 8922393]
5. DDIT3 (DNA damage-inducible transcript 3 protein) induces transcription of JUND [GEREDB; PMID 10523647]
6. DDIT3 (DDIT3 upstream open reading frame protein) induces transcription of JUND [GEREDB; PMID 10523647]
7. GCM1 (Chorion-specific transcription factor GCMa) induces transcription of JUND [ExTRI; PMID 22174410]
8. JUNB (Transcription factor JunB) induces transcription of JUND [ExTRI; PMID 8922393]
9. RUNX1 (Runt-related transcription factor 1) induces transcription of JUND [ExTRI, PAZAR, DoRothEA confidence D; PMID 15051730]
10. SP1 (Transcription factor Sp1) induces transcription of JUND [ExTRI, RegNetwork, TRED, DoRothEA confidence D; PMID 23319049]
11. STAT2 (Signal transducer and activator of transcription 2) induces transcription of JUND [TFactS, DoRothEA confidence D; PMID 16689942]
12. Transcription factors without a cited paper, each regulates transcription of JUND: CCNT2, GTF2B, HMGN3, TBP, TCF12, ZBTB7A [ENCODE-proximal]; CEBPA, CTCF, E2F4, ETS1, FOXA1, FOXP1, HNF4A, MITF, PRDM14, STAT1, TFAP2C, ZNF263 [PAZAR, DoRothEA confidence D]; CEBPD, CTCFL, CXXC4, FOXJ2, KLF13, MAZ, NRF1, RELB, RXRA, ZBED1, ZNF740 [ReMap, DoRothEA confidence D]; E2F1 [ENCODE-proximal, PAZAR, ReMap, DoRothEA confidence B]; EGR1, ESR1 [ENCODE-proximal, HOCOMOCO, PAZAR, DoRothEA confidence C]; ESR2 [HOCOMOCO, JASPAR, ReMap, DoRothEA confidence C]; POU2F1 [RegNetwork, TRED, DoRothEA confidence D]; SREBF1 [ENCODE-proximal, ReMap, DoRothEA confidence D]
13. Phosphorylation at Ser259 by MAPK1 [KEA; PMID 17570479]; CDK1 [KEA; PMID 17570479]; GSK3B [KEA; PMID 17570479]; MAPK14 [KEA; PMID 17570479]